Protein homeostasis > ubiquitin-proteasome system > ubiquitin-fold protein conjugation > Cullin-based ubiquitylation complexes > CUL3-BTB E3 ubiquitin ligase complexes > BTB/POZ substrate adaptor activities > substrate adaptor (BPM)
Populus trichocarpa, MapMan bin assignment (PLAZA 5.0)

Identifier: 19.2.2.8.2.2.6
Parent bin: Protein homeostasis > ubiquitin-proteasome system > ubiquitin-fold protein conjugation > Cullin-based ubiquitylation complexes > CUL3-BTB E3 ubiquitin ligase complexes > BTB/POZ substrate adaptor activities

Genes assigned to this bin (7):
LOC18098043, LOC18101721, LOC7458122, LOC7467565, LOC7475930, LOC7478592, LOC7486316
